inositol diphosphates biosynthesis

Organism: Zea mays CML333
Source: MaizeGDB_E2P2_CML333 E2P2 pathway table (computationally predicted pathway/genome database)

Reaction steps:
1. ATP + D-myo-inositol 1,3,4,5,6-pentakisphosphate => a diphospho-1D-myo-inositol tetrakisphosphate + ADP (EC 2.7.1; RXN-4941)
   no enzyme is linked to this step in the database
2. ATP + D-myo-inositol 1,3,4,5,6-pentakisphosphate => ADP + phytate + H+ (EC 2.7.1.158; RXN-7163)
   enzyme: inositol-pentakisphosphate 2-kinase, encoded by Zm00026ab006970, Zm00026ab067560, Zm00026ab435850
3. ATP + phytate => ADP + 1D-myoinositol 5-diphosphate 1,2,3,4,6-pentakisphosphate (EC 2.7.4.21; 2.7.1.152-RXN)
   enzyme: inositol-hexakisphosphate 5-kinase, encoded by Zm00026ab053620, Zm00026ab152500
4. ATP + phytate => ADP + 1D-myo-inositol 1-diphosphate 2,3,4,5,6-pentakisphosphate (EC 2.7.4.24; RXN-10972)
   no enzyme is linked to this step in the database
   follows step 2
5. 1D-myo-inositol 1-diphosphate 2,3,4,5,6-pentakisphosphate + ATP => 1D-myo-inositol 1,5-bis(diphosphate) 2,3,4,6-tetrakisphosphate + ADP (EC 2.7.4.21, 2.7.4.24; RXN-10974)
   no enzyme is linked to this step in the database
6. ATP + phytate + H+ => ADP + 1D-myo-inositol 3-diphosphate 1,2,4,5,6-pentakisphosphate (EC 2.7.4; RXN-10971)
   no enzyme is linked to this step in the database
   follows step 2
7. 1D-myo-inositol 3-diphosphate 1,2,4,5,6-pentakisphosphate + ATP => 3,5-bisdiphosphoinositol-1D-myo-inositol 2,3,4,6-tetrakisphosphate + ADP + H+ (EC 2.7.4.24; RXN-10973)
   no enzyme is linked to this step in the database
8. 1D-myoinositol 5-diphosphate 1,2,3,4,6-pentakisphosphate + ATP => 1D-myo-inositol 1,5-bis(diphosphate) 2,3,4,6-tetrakisphosphate + ADP (EC 2.7.4.24; 2.7.4.24-RXN)
   enzyme: diphosphoinositol-pentakisphosphate 1-kinase, encoded by Zm00026ab053620, Zm00026ab152500
   follows step 3

Genes (5): Zm00026ab006970, Zm00026ab067560, Zm00026ab435850, Zm00026ab053620, Zm00026ab152500

Identifier: PWY-6369
Synonyms: diphosphorylated inositol polyphosphates biosynthesis; inositol pyrophosphates biosynthesis
Pathway class: Cyclitol Biosynthesis
Evidence in the reference record: computational

Summary (from the reference record of this pathway):
In the early 1990s, two groups working independently discovered a novel subgroup of the inositol phosphate signaling family in which diphosphate groups are added to D-myo-inositol 1,3,4,5,6-pentakisphosphate and 1D-myo-inositol 1,2,3,4,5,6-hexakisphosphate [PMID 8440693, 8382679], forming compounds that are now known as "inositol pyrophosphates" or "diphosphoinositol polyphosphates" [PMID 16429326]. These molecules have been reported to be involved in the regulation of vesicle trafficking [PMID 12391334], transcription [PMID 12828642], chemotaxis [PMID 13678580], telomere maintenance [PMID 15561716, 15665079], apoptosis [PMID 15533939, 11337497], and DNA repair [PMID 11851397], and to mediate environmental stress responses [PMID 11956213, 15316027, 15342793, 15936174].

The concentration of the molecules appear to be tightly regulated with an extremely rapid turnover [PMID 19326391]. By inhibiting the enzymes that remove the pyrophosphate groups (encoded by NUDT3, NUDT4, NUDT10 and NUDT11) it was possible to calculate that their cellular pools were normally turning over at least 10 times every 40 min [PMID 8343137].

The pathway that leads to the biosynthesis of inositol pyrophosphates has been illucidated. Two main classes of enzymes are involved in yeast and mammals: 5-kinases (encoded in mammals by IP6K1, IP6K2 and IP6K3, and in yeast by KcsI) [PMID 10574768, 11502751] and 1/3 kinases (encoded in mammals by PPIP5K1 and PPIP5K2 and in yeast by Vip1) [PMID 17412958, 18981179].

All of these enzymes can phosphorylate 1D-myo-inositol 1,2,3,4,5,6-hexakisphosphate, generating either 1D-myoinositol 5-diphosphate 1,2,3,4,6-pentakisphosphate (in the case of IP6K) or a mixture of 1D-myo-inositol 1-diphosphate 2,3,4,5,6-pentakisphosphate and 1D-myo-inositol 3-diphosphate 1,2,4,5,6-pentakisphosphate (in the case of PPIP5K). These compounds, which contain a single pyrophosphate, are also known simply as InsP7. In addition, each enzyme class can continue to phosphorylate the product of the other enzyme class, resulting in a mixture of 1D-myo-inositol 1,5-bis(diphosphate) 2,3,4,6-tetrakisphosphate and 3,5-bisdiphosphoinositol-1D-myo-inositol 2,3,4,6-tetrakisphosphate, also known as InsP8 [PMID 18981179].

Another inositol pyrophosphate that is found in cells is a diphospho-1D-myo-inositol tetrakisphosphate, whose exact stereomeric structure has not been defined yet. This compound is synthesized from D-myo-inositol 1,3,4,5,6-pentakisphosphate by the three IP6K [PMID 10827188], as well as the inositol 1,3,4,6-tetrakisphosphate 5-kinase (IPMK) [PMID 11226235].
